Heme O biosynthesis in Rhizobacter gummiphilus

Class: Porphyrin-containing compound metabolism. Proteins placed by automatic annotation (unreviewed entries).

Sub-pathway: heme O from protoheme
Step 1 of 1: heme o synthase (EC 2.5.1.141). Genes: ctaB (A4W93_14950, A0A1W6LA75), ctaB (A4W93_23720, A0A1W6LET1)
  heme b + (2E,6E)-farnesyl diphosphate + H2O = Fe(II)-heme o + diphosphate [RHEA:28070]
